One subsystem of 187982.4 (emmamglass/ProbioticsAndWomensHealth), a genome-scale metabolic model of Amycolatopsis palatopharyngis: 7 reactions and 4 genes.
The model file names no subsystems; reactions are grouped by the subsystem or pathway that their identifiers have in BiGG, VMH, KEGG or MetaCyc, so a group may be only a fragment of its pathway.
The model names genes by KEGG entries, such as pei:H9L10_12905. These are probably homologs, not this organism's own genes.

- Lycopene => gamma-Carotene in the cytosol. Lycopene Beta-Cyclase (EC 5.5.1.19), encoded by pei:H9L10_12905.
- gamma-Carotene => Chlorobactene + 4 H+ in the cytosol. rxn07372, encoded by hoh:Hoch_2162 or rrz:CS378_19450.
- 2 Geranylgeranyl diphosphate => PPi + H+ + Prephytoene diphosphate in the cytosol. Prephytoene-Diphosphate Synthase (EC 2.5.1.32, 2.5.1.99), encoded by amq:AMETH_3326.
- Prephytoene diphosphate <=> 15-cis-Phytoene + PPi + H+ in the cytosol. Prephytoene-Diphosphate Synthase (EC 2.5.1.32), encoded by amq:AMETH_3326.
- Prephytoene diphosphate <=> Phytoene + PPi + H+ in the cytosol. PSase (EC 2.5.1.32), encoded by amq:AMETH_3326.
- beta-Carotene => beta-Isorenieratene + 4 H+ in the cytosol. rxn07647, encoded by hoh:Hoch_2162 or rrz:CS378_19450.
- beta-Isorenieratene => 4 H+ + Isorenieratene in the cytosol. rxn07648, encoded by hoh:Hoch_2162 or rrz:CS378_19450.

Genes: pei:H9L10_12905, amq:AMETH_3326, hoh:Hoch_2162, rrz:CS378_19450

Subsystem: Carotenoid biosynthesis